Lactobacillus kefiri strain OG2 (Tjmoutinho/Lactobacillus), a genome-scale metabolic model of Lentilactobacillus kefiri: subsystems with one or two reactions
The model file names no subsystems; reactions are grouped by the subsystem or pathway that their identifiers have in BiGG, VMH, KEGG or MetaCyc, so a group may be only a fragment of its pathway.

Benzoate degradation
1. (S)-3-Hydroxybutanoyl-CoA:NADP+ oxidoreductase, EC 1.1.1.157
   NADP + (S)-3-Hydroxybutyryl-CoA <-> NADPH + H+ + Acetoacetyl-CoA  (cytosol)
   Genes: (33962_._5_._peg_._2224 or 33962_._5_._peg_._2615) or (33962_._5_._peg_._2224 or 33962_._5_._peg_._2615)
2. 4-Carboxymuconolactone carboxy-lyase, EC 4.1.1.44
   H+ + 4-Carboxymuconolactone -> CO2 + 3-oxoadipate-enol-lactone  (cytosol)
   Genes: 33962_._5_._peg_._930

Limonene and pinene degradation
1. trans-2-Methyl-5-isopropylhexa-2,5-dienal dehydrogenase, EC 1.2.1.-
   H2O + NAD + trans-2-Methyl-5-isopropylhexa-2,5-dienal <-> NADH + 2 H+ + trans-2-Methyl-5-isopropylhexa-2,5-dienoic acid  (cytosol)
   Genes: 33962_._5_._peg_._1735
2. cis-2-Methyl-5-isopropylhexa-2,5-dienal dehydrogenase, EC 1.2.1.-
   H2O + NAD + cis-2-Methyl-5-isopropylhexa-2,5-dienal <-> NADH + 2 H+ + cis-2-Methyl-5-isopropylhexa-2,5-dienoic acid  (cytosol)
   Genes: 33962_._5_._peg_._1735

S-adenosyl-L-methionine cycle I
1. S-ribosylhomocysteine lyase, EC 4.4.1.21
   S-Ribosylhomocysteine -> Homocysteine + 4-5-dihydroxy-2-3-pentanedione  (cytosol)
   Genes: 33962_._5_._peg_._2097

homospermidine biosynthesis
1. Spermidine:putrescine 4-aminobutyltransferase (propane-1,3-diamine-forming), EC 2.5.1.44, 2.5.1.45
   Putrescine + Spermidine <-> 1,3-Propanediamine + Homospermidine  (cytosol)
   Genes: 33962_._5_._peg_._1805

(aminomethyl)phosphonate degradation
1. diphosphate phosphohydrolase, EC 3.6.1.1
   H2O + PPi -> 2 Phosphate + H+  (cytosol)
   Genes: 33962_._5_._peg_._1516

Tropane, piperidine and pyridine alkaloid biosynthesis
1. Putrescine:putrescine 4-aminobutyltransferase (ammonia-forming), EC 2.5.1.44
   2 Putrescine <-> NH3 + Homospermidine  (cytosol)
   Genes: 33962_._5_._peg_._1805

beta-Alanine metabolism
1. N-Acetyl-beta-alanine amidohydrolase, EC 3.5.1.21
   H2O + N-Acetyl-beta-alanine <-> Acetate + beta-Alanine  (cytosol)
   Genes: 33962_._5_._peg_._24
2. beta-alanyl-CoA ammonia-lyase (acryloyl-CoA-forming), EC 4.3.1.6
   beta-Alanyl-CoA <-> NH3 + Acrylyl-CoA  (cytosol)
   Genes: 33962_._5_._peg_._1429

Phosphonate and phosphinate metabolism
1. CTP:ethanolamine-phosphate cytidylyltransferase, EC 2.7.7.14
   CTP + Ciliatine <-> PPi + H+ + CMPciliatine  (cytosol)
   Genes: 33962_._5_._peg_._2063

Ascorbate and aldarate metabolism
1. galactarate hydro-lyase (5-dehydro-4-deoxy-D-glucarate-forming), EC 4.2.1.42
   D-Mucic acid -> H2O + 5-Dehydro-4-deoxy-D-glucarate  (cytosol)
   Genes: 33962_._5_._peg_._2364
2. rxn07493, EC 2.7.7.-, 2.7.7.69
   Phosphate + H+ + GDP-L-galactose <-> GDP + L-Galactose 1-phosphate  (cytosol)
   Genes: 33962_._5_._peg_._782

Taurine and hypotaurine metabolism
1. ATP:acetate phosphotransferase, EC 2.7.2.1, 2.7.2.15
   ATP + Acetate <-> ADP + Acetylphosphate  (cytosol)
   Genes: 33962_._5_._peg_._1382 or 33962_._5_._peg_._689
2. acetyl-CoA:phosphate acetyltransferase, EC 2.3.1.8
   Phosphate + Acetyl-CoA <-> CoA + Acetylphosphate  (cytosol)
   Genes: 33962_._5_._peg_._568

Inositol phosphate metabolism
1. 1D-myo-Inositol 1-phosphate phosphohydrolase, EC 3.1.3.25
   H2O + Inositol 1-phosphate -> Phosphate + L-Inositol  (cytosol)
   Genes: 33962_._5_._peg_._2449
2. 1D-myo-Inositol 4-phosphate phosphohydrolase, EC 3.1.3.25
   H2O + Inositol 4-phosphate -> Phosphate + L-Inositol  (cytosol)
   Genes: 33962_._5_._peg_._2449

pyruvate fermentation to opines
1. N-(D-1-carboxyethyl)-beta-alanine:NAD+ oxidoreductase (beta-alanine-forming), EC 1.5.1.26
   H2O + NAD + beta-Alanopine <-> NADH + Pyruvate + H+ + beta-Alanine  (cytosol)
   Genes: 33962_._5_._peg_._785

L-proline biosynthesis II (from arginine)
1. L-Citrulline N5-carbamoyldihydrolase, EC 3.5.1.20
   H2O + 2 H+ + Citrulline <-> CO2 + NH3 + Ornithine  (cytosol)
   Genes: 33962_._5_._peg_._2114 or 33962_._5_._peg_._443

poly(ribitol phosphate) wall teichoic acid biosynthesis I (B. subtilis)
1. UDP-N-acetyl-D-mannosamine:N-acetyl-beta-D-glucosaminyldiphosphoundecaprenol beta-1,4-N-acetylmannosaminyltransferase, EC 2.4.1.187
   UDP-N-acetyl-D-mannosamine + Undecaprenyl diphospho N-acetyl-glucosamine <-> UDP + N-Acetyl-beta-D-mannosaminyl-1,4-N-acetyl-D- glucosaminyldiphosphoundecaprenol  (cytosol)
   Genes: 33962_._5_._peg_._28

Steroid biosynthesis
1. rxn07312, EC 2.1.1.41
   S-Adenosyl-L-methionine + Cycloartenol <-> S-Adenosyl-homocysteine + H+ + 24-Methylenecycloartanol  (cytosol)
   Genes: 33962_._5_._peg_._784
2. S-Adenosyl-L-methionine:zymosterol C-methyltransferase, EC 2.1.1.41
   S-Adenosyl-L-methionine + Zymosterol <-> S-Adenosyl-homocysteine + H+ + Fecosterol  (cytosol)
   Genes: 33962_._5_._peg_._784

fructan biosynthesis
1. sucrose:sucrose 1'-beta-D-fructosyltransferase, EC 2.4.1.99
   2 Sucrose <-> D-Glucose + 1F-beta-D-Fructosylsucrose  (cytosol)
   Genes: 33962_._5_._peg_._1106 or 33962_._5_._peg_._1874 or 33962_._5_._peg_._29

glycerol degradation I
1. glycerol transport in/out via diffusion reversible
   Glycerol [cytosol] <-> Glycerol [extracellular]
   Genes: 33962_._5_._peg_._1807

citrate lyase activation
1. ATP:3'-dephospho-CoA 5-triphosphoribosyltransferase, EC 2.4.2.52, 2.7.8.25
   ATP + Dephospho-CoA <-> Adenine + 2'-(5''-triphosphoribosyl)-3'-dephospho-CoA  (cytosol)
   Genes: 33962_._5_._peg_._1002

Clavulanic acid biosynthesis
1. rxn03762, EC 2.5.1.66
   L-Arginine + Glyceraldehyde3-phosphate <-> Phosphate + H+ + L-N2-(2-Carboxyethyl)arginine  (cytosol)
   Genes: 33962_._5_._peg_._1012 or 33962_._5_._peg_._139

Aminobenzoate degradation
1. Acylamide aminohydrolase, EC 3.5.1.4
   H2O + Benzamide -> NH3 + Benzoate  (cytosol)
   Genes: 33962_._5_._peg_._272

acetyl-CoA fermentation to butanoate II
1. (S)-3-Hydroxybutanoyl-CoA:NADP+ oxidoreductase, EC 1.1.1.157, 1.1.1.36
   NADP + 3-Hydroxybutanoyl-CoA <-> NADPH + 2 H+ + Acetoacetyl-CoA  (cytosol)
   Genes: 33962_._5_._peg_._2224 or 33962_._5_._peg_._2615

Synthesis and degradation of ketone bodies
1. acetyl-CoA:acetoacetyl-CoA C-acetyltransferase (thioester-hydrolysing, carboxymethyl-forming), EC 2.3.3.10, 4.1.3.5
   H2O + Acetyl-CoA + Acetoacetyl-CoA -> CoA + H+ + HMG-CoA  (cytosol)
   Genes: 33962_._5_._peg_._698

Arachidonic acid metabolism
1. Glutathione: 15-HPETE oxidoreductase, EC 1.11.1.9
   2 GSH + 15(S)-HPETE <-> H2O + Oxidized glutathione + 15(S)-HETE  (cytosol)
   Genes: 33962_._5_._peg_._1910
2. Glutathione: 5-HPETE oxidoreductase, EC 1.11.1.9
   2 GSH + 5(S)-HPETE <-> H2O + Oxidized glutathione + 5-HETE  (cytosol)
   Genes: 33962_._5_._peg_._1910

Ether lipid metabolism
1. rxn07261, EC 2.7.8.1
   CMP + 2 H+ + Plasmenylethanolamine <-> CDPethanolamine + 1-Alkenyl-2-acylglycerol  (cytosol)
   Genes: 33962_._5_._peg_._2397
2. CDPethanolamine:1-alkyl-2-acylglycerol ethanolaminephosphotransferase, EC 2.7.8.1
   CDPethanolamine + 1-Alkyl-2-acylglycerol <-> CMP + 2 H+ + 1-Alkyl-2-acylglycerophosphoethanolamine  (cytosol)
   Genes: 33962_._5_._peg_._2397

Lipoic acid metabolism
1. ATP:lipoate adenylyltransferase, EC 2.7.7.63
   ATP + Lipoate <-> PPi + Lipoyl-AMP  (cytosol)
   Genes: 33962_._5_._peg_._1251 or 33962_._5_._peg_._1623 or 33962_._5_._peg_._1690 or 33962_._5_._peg_._414

Polycyclic aromatic hydrocarbon degradation
1. rxn03921, EC 1.2.1.-
   H2O + NAD + 1-Hydroxy-2-naphthaldehyde <-> NADH + 2 H+ + 1-Hydroxy-2-naphthoate  (cytosol)
   Genes: 33962_._5_._peg_._1735
2. 2-formylbenzoate:NAD+ oxidoreductase, EC 1.2.1.78
   H2O + NAD + o-Formylbenzoic acid <-> NADH + 2 H+ + Phthalate  (cytosol)
   Genes: 33962_._5_._peg_._1735

Chloroalkane and chloroalkene degradation
1. trans-3-Chloro-2-propene-1-ol:NAD+ oxidoreductase, EC 1.1.1.1
   NAD + trans-3-Chloro-2-propene-1-ol <-> NADH + H+ + 3-Chloroallyl aldehyde  (cytosol)
   Genes: 33962_._5_._peg_._1039 or 33962_._5_._peg_._1547 or 33962_._5_._peg_._1659 or 33962_._5_._peg_._2070 or 33962_._5_._peg_._870 or 33962_._5_._peg_._952
2. cis-3-Chloro-2-propene-1-ol:NAD+ oxidoreductase, EC 1.1.1.1
   NAD + cis-3-Chloro-2-propene-1-ol <-> NADH + H+ + cis-3-Chloroallyl aldehyde  (cytosol)
   Genes: 33962_._5_._peg_._1039 or 33962_._5_._peg_._1547 or 33962_._5_._peg_._1659 or 33962_._5_._peg_._2070 or 33962_._5_._peg_._870 or 33962_._5_._peg_._952

Flavone and flavonol biosynthesis
1. S-Adenosyl-L-methionine:5,7,4'-trihydroxyflavone 4'-O-methyltransferase, EC 2.1.1.75
   S-Adenosyl-L-methionine + Apigenin <-> S-Adenosyl-homocysteine + H+ + Acacetin  (cytosol)
   Genes: 33962_._5_._peg_._933

Carbon fixation in photosynthetic organisms
1. Sedoheptulose 1,7-bisphosphate 1-phosphohydrolase, EC 3.1.3.11, 3.1.3.37
   H2O + Sedoheptulose 1,7-bisphosphate -> Phosphate + Sedoheptulose7-phosphate  (cytosol)
   Genes: 33962_._5_._peg_._2416
2. D-fructose-6-phosphate D-erythrose-4-phosphate-lyase (adding phosphate; acetyl-phosphate-forming), EC 4.1.2.22
   Phosphate + D-fructose-6-phosphate -> H2O + Acetylphosphate + D-Erythrose4-phosphate  (cytosol)
   Genes: 33962_._5_._peg_._1685 or 33962_._5_._peg_._1733 or 33962_._5_._peg_._945

rubber biosynthesis
1. Farnesyl diphosphate:Isopentenyl diphosphate farnesyl cistransferase, EC 2.5.1.-
   Isopentenyldiphosphate + Farnesyldiphosphate -> PPi + H+ + trans,trans,cis-Geranylgeranyl diphosphate  (cytosol)
   Genes: 33962_._5_._peg_._712

Nitrogen metabolism
1. nitrite:NADP+ oxidoreductase, EC 1.7.1.2, 1.7.1.3
   H2O + NADP + Nitrite <-> NADPH + H+ + Nitrate  (cytosol)
   Genes: 33962_._5_._peg_._1899

sophoraflavanone G biosynthesis
1. dimethylallyl-diphosphate:leachianone-G 2''-dimethylallyltransferase, EC 2.5.1.71
   DMAPP + Leachianone G <-> PPi + H+ + Sophoraflavanone G  (cytosol)
   Genes: 33962_._5_._peg_._647

formaldehyde oxidation II (glutathione-dependent)
1. S-(hydroxymethyl)glutathione:NADP+ oxidoreductase, EC 1.1.1.284
   NADP + S-(Hydroxymethyl)glutathione <-> NADPH + H+ + S-Formylglutathione  (cytosol)
   Genes: 33962_._5_._peg_._2665

heterolactic fermentation
1. rxn11040, EC 1.1.1.343, 1.1.1.44
   NAD + 6-Phospho-D-gluconate <-> NADH + CO2 + D-Ribulose5-phosphate  (cytosol)
   Genes: 33962_._5_._peg_._1403 or 33962_._5_._peg_._967

ATP biosynthesis
1. F(1)-ATPase, EC 3.6.3.14, 7.1.2.2
   ADP [cytosol] + Phosphate [cytosol] + 4 H+ [extracellular] <-> H2O [cytosol] + ATP [cytosol] + 3 H+ [cytosol]
   Genes: 33962_._5_._peg_._1007 and 33962_._5_._peg_._1008 and 33962_._5_._peg_._1009 and 33962_._5_._peg_._1010

D-Alanine metabolism
1. alanine racemase, EC 5.1.1.1
   L-Alanine <-> D-Alanine  (cytosol)
   Genes: 33962_._5_._peg_._149 or 33962_._5_._peg_._2030
2. D-AlanineD-Alanine ligase (ADP-forming), EC 6.3.2.4
   ATP + 2 D-Alanine -> ADP + Phosphate + H+ + Ala-Ala  (cytosol)

Lipopolysaccharide biosynthesis
1. CTP:3-deoxy-D-manno-octulosonate cytidylyltransferase, EC 2.7.7.38
   CTP + KDO -> PPi + H+ + CMP-KDO  (cytosol)
   Genes: 33962_._5_._peg_._713

superpathway of methylglyoxal degradation
1. D-lactate dehydrogenase, EC 1.1.-.-, 1.1.2.4, 1.1.5.-
   D-Lactate + Ubiquinone-8 -> Pyruvate + Ubiquinol-8  (cytosol)
   Genes: 33962_._5_._peg_._1629 or 33962_._5_._peg_._67 or 33962_._5_._peg_._705

dibenzothiophene desulfurization
1. 2'-hydroxybiphenyl-2-sulfinate sulfohydrolase, EC 3.13.1.3
   H2O + 2'-Hydroxybiphenyl-2-sulfinate <-> Sulfite + 2-Biphenylol  (cytosol)
   Genes: 33962_._5_._peg_._2512

Toluene degradation
1. (3S)-3-Hydroxyacyl-CoA:NAD+ oxidoreductase, EC 1.1.1.35
   NAD + (Hydroxymethylphenyl)succinyl-CoA <-> NADH + H+ + Benzoylsuccinyl-CoA  (cytosol)
   Genes: 33962_._5_._peg_._2224 or 33962_._5_._peg_._2615

Carotenoid biosynthesis
1. violaxanthin-neoxanthin isomerase (epoxide-opening), EC 5.3.99.9
   Violaxanthin <-> Neoxanthin  (cytosol)
   Genes: 33962_._5_._peg_._1612 or 33962_._5_._peg_._2285 or 33962_._5_._peg_._43
2. violaxanthin-neoxanthin isomerase (epoxide-opening), EC 5.3.99.9
   9'-cis-Neoxanthin <-> 9-cis-Violaxanthin  (cytosol)
   Genes: 33962_._5_._peg_._1612 or 33962_._5_._peg_._2285 or 33962_._5_._peg_._43

Cyanoamino acid metabolism
1. (Z)-phenylacetaldehyde-oxime hydro-lyase, EC 4.99.1.7
   (Z)-Phenylacetaldehyde oxime <-> H2O + Benzyl cyanide  (cytosol)
   Genes: 33962_._5_._peg_._149

Metabolism of xenobiotics by cytochrome P450
1. Trichloroethanol:NAD+ oxidoreductase, EC 1.1.1.1
   NADH + H+ + Chloral hydrate <-> H2O + NAD + Trichloroethanol  (cytosol)
   Genes: 33962_._5_._peg_._1039 or 33962_._5_._peg_._1547 or 33962_._5_._peg_._1659 or 33962_._5_._peg_._2070 or 33962_._5_._peg_._870 or 33962_._5_._peg_._952

Glycosphingolipid biosynthesis - ganglio series
1. CMP-N-acetylneuraminate:alpha-N-acetylneuraminyl-2,3-beta-D-galactoside alpha-2,8-N-acetylneuraminyltransferase, EC 2.4.99.8
   CMP-N-acetylneuraminate + GM3 <-> CMP + H+ + GD3  (cytosol)
   Genes: 33962_._5_._peg_._630

Zeatin biosynthesis
1. 2-Isopentenyl-diphosphate:ATP delta2-isopentenyltransferase, EC 2.5.1.-, 2.5.1.112
   ATP + DMAPP <-> PPi + H+ + Isopentenyl-ATP  (cytosol)
   Genes: 33962_._5_._peg_._830
2. 2-Isopentenyl-diphosphate:ADP delta2-isopentenyltransferase, EC 2.5.1.-, 2.5.1.112
   ADP + DMAPP <-> PPi + H+ + Isopentenyl-ADP  (cytosol)
   Genes: 33962_._5_._peg_._830

L-lysine biosynthesis V
1. rxn04658, EC 1.2.1.-
   NADPH + H+ + N2-Acetyl-L-aminoadipyl-delta-phosphate -> NADP + Phosphate + N2-Acetyl-L-aminoadipate semialdehyde  (cytosol)
   Genes: 33962_._5_._peg_._1735

Sesquiterpenoid and triterpenoid biosynthesis
1. (2E,6E)-farnesyl-diphosphate lyase [(3E,6E)-alpha-farnesene-forming], EC 4.2.3.46
   Farnesyldiphosphate <-> PPi + H+ + alpha-Farnesene  (cytosol)
   Genes: 33962_._5_._peg_._340

superpathway of cytosolic glycolysis (plants), pyruvate dehydrogenase and TCA cycle
1. 2-Oxoglutarate dehydrogenase complex, EC 1.2.1.M9, 1.2.4.2, 1.8.1.4
   NAD + CoA + 2-Oxoglutarate <-> NADH + CO2 + Succinyl-CoA  (cytosol)
   Genes: 33962_._5_._peg_._2174

Drug metabolism - other enzymes
1. 5-fluorouridine monophosphate:diphosphate phospho-alpha-D-ribosyl-transferase, EC 2.4.2.10
   PRPP + 5-FU <-> PPi + 5-Fluorouridine monophosphate  (cytosol)
   Genes: 33962_._5_._peg_._2704
2. 5'-deoxy-5-fluorocytidine aminohydrolase, EC 3.5.4.5
   H2O + H+ + 5'-Deoxy-5-fluorocytidine <-> NH3 + Doxifluridine  (cytosol)
   Genes: 33962_._5_._peg_._633

Styrene degradation
1. AMID5, EC 3.5.1.4
   H2O + Acrylamide -> NH3 + Acrylate  (cytosol)
   Genes: 33962_._5_._peg_._272

C5-Branched dibasic acid metabolism
1. methyloxaloacetate carboxy-lyase (2-oxobutanoate-forming), EC 4.1.1.3
   CO2 + 2-Oxobutyrate <-> H+ + Methyloxaloacetate  (cytosol)
   Genes: 33962_._5_._peg_._802

Tyrosine metabolism
1. 4-Hydroxyphenylpyruvate:oxygen oxidoreductase (decarboxylating), EC 1.2.3.13
   O2 + 2 p-hydroxyphenylpyruvate <-> 2 CO2 + 2 4-Hydroxyphenylacetate  (cytosol)
   Genes: 33962_._5_._peg_._1358 or 33962_._5_._peg_._1359 or 33962_._5_._peg_._2112
2. 3,4-Dihydroxyphenylethyleneglycol:NAD+ oxidoreductase, EC 1.1.1.1
   NAD + 3,4-Dihydroxyphenylethyleneglycol <-> NADH + H+ + 3,4-Dihydroxymandelaldehyde  (cytosol)
   Genes: 33962_._5_._peg_._1039 or 33962_._5_._peg_._1547 or 33962_._5_._peg_._1659 or 33962_._5_._peg_._2070 or 33962_._5_._peg_._870 or 33962_._5_._peg_._952

sedoheptulose bisphosphate bypass
1. ATP:Sedoheptulose 7-phosphate 1-phosphotransferase, EC 2.7.1.11
   ATP + Sedoheptulose7-phosphate <-> ADP + H+ + Sedoheptulose 1,7-bisphosphate  (cytosol)
   Genes: 33962_._5_._peg_._1666 or 33962_._5_._peg_._2003

pentose phosphate pathway (oxidative branch) I
1. D-glucose-6-phosphate:NADP+ 1-oxidoreductase, EC 1.1.1.363, 1.1.1.49
   NADP + D-glucose-6-phosphate <-> NADPH + H+ + 6-phospho-D-glucono-1-5-lactone  (cytosol)
   Genes: 33962_._5_._peg_._965

superpathway of pentose and pentitol degradation
1. D-Arabinonate hydro-lyase, EC 4.2.1.5
   D-Arabinonate <-> H2O + 2-Dehydro-3-deoxy-D-xylonate  (cytosol)
   Genes: 33962_._5_._peg_._1341

L-leucine degradation I
1. 4-methyl-2-oxopentanoate:NAD+ oxidoreductase (CoA-mehtylpropanoylating), EC 1.2.1.25
   NAD + CoA + 4MOP -> NADH + CO2 + Isovaleryl-CoA  (cytosol)

enterobacterial common antigen biosynthesis
1. UDP-N-acetyl-D-glucosamine:undecaprenyl-phosphate N-acetyl-D-glucosamine phosphotransferase, EC 2.7.8.33
   UDP-N-acetylglucosamine + Undecaprenylphosphate -> UMP + Undecaprenyl diphospho N-acetyl-glucosamine  (cytosol)

L-isoleucine degradation I
1. (S)-3-methyl-2-oxopentanoate:NAD+ 2-oxidoreductase (CoA-methylbutanoylating), EC 1.2.1.-, 1.2.1.25
   NAD + CoA + 3MOP -> NADH + CO2 + 2-Methylbutyryl-CoA  (cytosol)